Carbohydrate-active enzymes of one genome, by CAZy family (locus or protein name [GenBank protein]).
Glycoside Hydrolases (GH) in 110 proteins; GlycosylTransferases (GT) in 104 proteins; Polysaccharide Lyases (PL) in 3 proteins; Carbohydrate Esterases (CE) in 9 proteins; Carbohydrate-Binding Modules (CBM) in 20 proteins

GH1
  HH216_02415 [QJD77398.1]
  HH216_08375 [QJD78437.1]
  HH216_05805 [QJD77989.1]
  HH216_00480 [QJD77057.1]
GH2
  HH216_15960 [QJD79753.1]
  HH216_24760 (fragment) [QJD81578.1]
  HH216_24010 [QJD81146.1]
GH3
  HH216_08325 [QJD78427.1]
  HH216_09265 [QJD78594.1]
  HH216_19625 [QJD81430.1]
  HH216_10785 [QJD78861.1]
  HH216_08535 [QJD78466.1]
GH5
  HH216_18635 [QJD80206.1]
  HH216_00360 [QJD77040.1]
  HH216_01635 [QJD77265.1]
GH8
  HH216_13175 [QJD81364.1]
GH9
  HH216_18825 [QJD80243.1]
  HH216_01520 [QJD77245.1]
GH10
  HH216_10470 (fragment) [QJD78805.1]
  HH216_13190 [QJD79258.1]
  HH216_13205 [QJD79261.1]
GH13
  HH216_18135 (TreY) [QJD80116.1]
  HH216_16615 [QJD79859.1]
  HH216_16620 [QJD81396.1]
  HH216_11030 [QJD81329.1]
  HH216_00215 (fragment) [QJD77012.1]
GH16
  HH216_15525 [QJD79673.1]
  HH216_18700 [QJD80219.1]
GH18
  HH216_12740 [QJD79186.1]
GH18+CE4+GT2
  HH216_23025 [QJD80973.1]
GH20
  HH216_18385 [QJD80160.1]
  HH216_16475 [QJD79833.1]
  HH216_19735 [QJD80406.1]
  HH216_09915 [QJD78709.1]
GH23
  HH216_01810 [QJD81210.1]
  HH216_01800 [QJD77294.1]
  HH216_10060 [QJD78736.1]
  HH216_21850 (fragment) [QJD81460.1]
  HH216_01805 [QJD77295.1]
  HH216_23335 [QJD81030.1]
GH25
  HH216_12510 [QJD81351.1]
GH26
  HH216_10545 [QJD81318.1]
GH27
  HH216_10810 [QJD78866.1]
GH28
  HH216_18505 [QJD80183.1]
  HH216_21340 [QJD81453.1]
GH29
  HH216_02180 [QJD81221.1]
  HH216_00625 [QJD77084.1]
  HH216_13515 (fragment) [QJD79316.1]
  HH216_22995 [QJD80968.1]
  HH216_21515 [QJD80709.1]
  HH216_02000 [QJD77328.1]
  HH216_16470 [QJD79832.1]
GH29+CBM32+CBM32
  HH216_18370 [QJD80157.1]
GH30
  HH216_10185 [QJD78755.1]
GH32
  HH216_13610 [QJD79335.1]
  HH216_02815 [QJD77464.1]
GH35
  HH216_15700 [QJD79706.1]
GH36
  HH216_03975 [QJD77666.1]
GH37
  HH216_04020 (TreF) [QJD77675.1]
GH39
  HH216_11430 [QJD78968.1]
GH43
  HH216_22005 [QJD80794.1]
  HH216_23905 [QJD81126.1]
  HH216_00995 [QJD77151.1]
  HH216_10210 [QJD78760.1]
  HH216_10815 [QJD78867.1]
  HH216_18705 [QJD80220.1]
  HH216_13210 [QJD79262.1]
GH43+CBM91
  HH216_13125 [QJD79249.1]
  HH216_13110 [QJD79247.1]
GH51
  HH216_03210 [QJD77533.1]
  HH216_03195 [QJD77530.1]
GH65
  HH216_20160 [QJD80481.1]
  HH216_03310 [QJD77552.1]
GH67
  HH216_13220 [QJD79264.1]
GH76
  HH216_15705 [QJD79707.1]
GH77
  HH216_09810 (MalQ) [QJD78689.1]
GH88
  HH216_12405 [QJD79132.1]
GH89
  HH216_13510 [QJD79315.1]
GH92
  HH216_05510 [QJD77942.1]
  HH216_00940 [QJD77141.1]
  HH216_01505 [QJD77242.1]
GH97
  HH216_03980 [QJD77667.1]
GH105
  HH216_13935 [QJD81369.1]
  HH216_10820 [QJD78868.1]
GH106
  HH216_15115 [QJD79598.1]
GH109
  HH216_18040 [QJD80099.1]
GH113
  HH216_00535 [QJD77068.1]
GH115
  HH216_13225 [QJD79265.1]
GH125
  HH216_23480 [QJD81054.1]
GH130
  HH216_11660 [QJD79008.1]
  HH216_22435 [QJD80870.1]
GH140
  HH216_05650 [QJD81256.1]
GH142
  HH216_17105 [QJD81405.1]
GH143
  HH216_00935 [QJD77140.1]
GH144
  HH216_24080 [QJD81159.1]
GH146
  HH216_12750 [QJD79187.1]
GH147
  HH216_11015 [QJD78898.1]
GH154
  HH216_02755 [QJD77453.1]
GH171
  HH216_14185 [QJD79428.1]
GH177
  HH216_03365 [QJD77560.1]
GHnc
  HH216_20805 [QJD80580.1]
  HH216_12065 [QJD81342.1]
  HH216_03615 [QJD81236.1]
  HH216_24165 [QJD81171.1]
GT1
  HH216_06635 [QJD78134.1]
GT2
  HH216_18615 [QJD80202.1]
  HH216_02380 [QJD81223.1]
  HH216_03000 (fragment) [QJD77496.1]
  HH216_18215 [QJD80129.1]
  HH216_07975 [QJD78369.1]
  HH216_11880 [QJD79044.1]
  HH216_06830 [QJD78169.1]
  HH216_06230 [QJD78058.1]
  HH216_12230 [QJD81346.1]
  HH216_00275 [QJD77024.1]
  HH216_18465 [QJD80176.1]
  HH216_23205 [QJD81004.1]
  HH216_01425 [QJD77227.1]
  HH216_13325 [QJD79282.1]
  HH216_00230 [QJD77015.1]
  HH216_12220 [QJD79100.1]
  HH216_20025 (fragment) [QJD80456.1]
  HH216_23245 [QJD81012.1]
  HH216_20045 [QJD80460.1]
  HH216_00265 [QJD77022.1]
  HH216_02995 [QJD77495.1]
  HH216_09760 [QJD78680.1]
  HH216_07980 (fragment) [QJD78370.1]
  HH216_19775 [QJD81433.1]
  HH216_09220 [QJD81296.1]
  HH216_08835 [QJD78519.1]
  HH216_16740 [QJD79879.1]
  HH216_11855 [QJD79039.1]
  HH216_17580 [QJD80019.1]
  HH216_02130 [QJD77350.1]
  HH216_16765 [QJD79883.1]
  HH216_12240 [QJD79103.1]
  HH216_13240 [QJD79268.1]
  HH216_09215 [QJD78586.1]
  HH216_02580 [QJD77426.1]
  HH216_13865 [QJD79376.1]
  HH216_07995 [QJD78373.1]
  HH216_02565 [QJD77423.1]
  HH216_20030 (fragment) [QJD80457.1]
  HH216_11895 [QJD79047.1]
  HH216_18175 [QJD80123.1]
  HH216_11120 [QJD78914.1]
  HH216_23145 [QJD80994.1]
  HH216_11845 [QJD79037.1]
  HH216_09750 [QJD78678.1]
  HH216_07970 [QJD78368.1]
GT3
  HH216_06690 [QJD78143.1]
GT4
  HH216_01440 [QJD77230.1]
  HH216_02715 [QJD77446.1]
  HH216_18190 [QJD80124.1]
  HH216_13310 [QJD79279.1]
  HH216_02085 [QJD77341.1]
  HH216_04415 [QJD77749.1]
  HH216_11870 [QJD79042.1]
  HH216_20055 [QJD80462.1]
  HH216_20035 [QJD80458.1]
  HH216_11865 [QJD79041.1]
  HH216_02925 (fragment) [QJD77482.1]
  HH216_07925 [QJD78360.1]
  HH216_20060 [QJD80463.1]
  HH216_18160 (fragment) [QJD80120.1]
  HH216_01475 [QJD77236.1]
  HH216_23595 [QJD81072.1]
  HH216_11655 [QJD79007.1]
  HH216_11885 [QJD79045.1]
  HH216_02710 [QJD77445.1]
  HH216_00395 [QJD77046.1]
  HH216_22020 [QJD80796.1]
  HH216_18210 [QJD80128.1]
  HH216_11920 [QJD81341.1]
  HH216_18225 [QJD80131.1]
  HH216_00400 [QJD77047.1]
  HH216_20050 [QJD80461.1]
  HH216_00410 [QJD77049.1]
  HH216_01430 [QJD77228.1]
  HH216_02920 [QJD77481.1]
  HH216_00270 [QJD77023.1]
  HH216_18200 [QJD80126.1]
GT5
  HH216_10855 (fragment) [QJD78874.1]
GT9
  HH216_16760 [QJD79882.1]
  HH216_00205 [QJD77010.1]
  HH216_12900 [QJD79211.1]
  HH216_11905 [QJD79049.1]
  HH216_09775 [QJD78683.1]
GT11
  HH216_09765 [QJD78681.1]
GT19
  HH216_02510 (LpxB) [QJD77414.1]
GT28
  HH216_09375 (MurG) [QJD78613.1]
GT30
  HH216_08165 [QJD81286.1]
GT51
  HH216_00920 [QJD77137.1]
  HH216_14490 [QJD79479.1]
  HH216_23485 (MtgA) [QJD81479.1]
  HH216_11110 [QJD78912.1]
GT105
  HH216_02075 [QJD81218.1]
GT119
  HH216_00850 [QJD77125.1]
  HH216_09370 [QJD78612.1]
GTnc
  HH216_14580 [QJD79495.1]
  HH216_02890 (PseG) [QJD77475.1]
  HH216_11890 [QJD79046.1]
  HH216_02660 [QJD81229.1]
  HH216_00240 [QJD77017.1]
  HH216_11910 [QJD79050.1]
  HH216_13320 [QJD79281.1]
PL12
  HH216_01465 [QJD77234.1]
  HH216_02080 [QJD77340.1]
PL35
  HH216_10825 [QJD78869.1]
CE4
  HH216_16745 [QJD79880.1]
CE6
  HH216_13140 [QJD81363.1]
CE8
  HH216_18510 [QJD80184.1]
CE9
  HH216_12295 (NagA) [QJD79112.1]
CE14
  HH216_23225 (Bshb1) [QJD81008.1]
CE15
  HH216_13195 [QJD79259.1]
CE20
  HH216_13200 [QJD79260.1]
  HH216_10490 [QJD78809.1]
CBM4+CBM4+CBM4+CBM4
  HH216_10465 [QJD78804.1]
CBM6
  HH216_24175 [QJD81172.1]
  HH216_19355 [QJD80342.1]
CBM13
  HH216_10910 [QJD81324.1]
CBM48+GH13
  HH216_22470 (GlgX) [QJD80877.1]
  HH216_14605 (TreZ) [QJD79500.1]
  HH216_18940 (GlgB) [QJD81425.1]
CBM50
  HH216_18540 [QJD80190.1]
  HH216_11055 [QJD78904.1]
  HH216_13915 (LysM) [QJD79386.1]
CBM50+CBM50+CBM50
  HH216_03565 [QJD77597.1]
CBM51
  HH216_06970 [QJD78194.1]
CBM67+GH78
  HH216_05200 [QJD77890.1]
CBM98+CBM48+GH13
  HH216_24205 [QJD81178.1]
CBM108
  HH216_24715 [QJD81682.1]
CBMnc+GH78
  HH216_03950 [QJD77661.1]

Name of this entry: Spirosoma rhododendri CJU-R4.